Organism: Rattus norvegicus (translated from human by orthology)
Evidence: text mining, prediction, high-throughput screens or automatic expansion of pathway diagrams; not curated as such by hand

Text-mined or predicted regulation:
1. Transcription factors without a cited paper, each regulates transcription of [this gene product]: A0A8I5ZMQ8 [ARACNe-GTEx, PAZAR, DoRothEA confidence D]; A6IHU9, E2f4, Ets1, Fos, Foxa1, Foxp1, Hnf4a, Runx1, Spi1, Tfap2c [PAZAR, DoRothEA confidence D]; A6J8V5, Bcl11a, Jund, Taf7 [ENCODE-proximal]; A6JIQ4, Atf2, Lef1, Sp4 [ReMap, DoRothEA confidence D]

Target: Larp7
Identifier: M0R7D1